Pathway: Two-component system - Pyruvatibacter mobilis
KEGG pathway pmob02020
Organism: Pyruvatibacter mobilis (Prokaryotes > Bacteria > Alphaproteobacteria > Pyruvatibacter)
Genes are placed on KEGG's reference pathway by orthology. The organism may not use every step.
Class: Environmental Information Processing > Signal transduction

Two-component signal transduction systems enable bacteria to sense, respond, and adapt to changes in their environment or in their intracellular state. Each two-component system consists of a sensor protein-histidine kinase (HK) and a response regulator (RR). In the prototypical two-component pathway, the sensor HK phosphorylates its own conserved His residue in response to a signal(s) in the environment. Subsequently, the phosphoryl group of HK is transferred onto a specific Asp residue on the RR. The activated RR can then effect changes in cellular physiology, often by regulating gene expression. Two-component pathways thus often enable cells to sense and respond to stimuli by inducing changes in transcription.

Interactions and regulation (reference wiring, genes placed by orthology)
Orthophosphate is linked to HG718_11590 [phoR] (relation type not given).
HG718_11590 [phoR] activates phoB by phosphorylation.
Potassium cation is linked to HG718_02780 [envZ] (relation type not given).
HG718_02780 [envZ] activates HG718_02785 [ompR] by phosphorylation.
HG718_13260 [glnD] activates HG718_07870 [glnB].
HG718_07870 [glnB] activates HG718_07275 [glnL].
HG718_07275 [glnL] activates ntrC by phosphorylation.
ntrC induces expression of glnA.
Nitrogen is linked to HG718_07275 [glnL] and HG718_07265 [ntrY] (relation type not given).
HG718_07265 [ntrY] activates HG718_07260 [ntrX] by phosphorylation.
HG718_11930 [chvG] activates HG718_11925 [chvI] by phosphorylation.
The complex of HG718_02250 [cheA] + HG718_03275 [mcp] group (HG718_03275 [mcp], HG718_04650 [mcp], HG718_04655 [mcp], HG718_06885 [mcp], HG718_08455 [mcp], HG718_10510 [mcp], HG718_10900 [mcp], HG718_12795 [mcp], HG718_14540 [mcp]) + HG718_02255 [cheW] activates HG718_02260 [cheY] group (HG718_02260 [cheY], HG718_04790 [cheY], HG718_08120 [cheY], HG718_10475 [cheY]) and HG718_02265 [cheB] by phosphorylation.
HG718_02265 [cheB] inhibits HG718_03275 [mcp] group by demethylation.
HG718_02270 [cheR] activates HG718_03275 [mcp] group by methylation.
HG718_09145 [divJ] activates HG718_05420 [pleD] and HG718_05415 [divK] by phosphorylation.
HG718_05415 [divK] activates HG718_08635 [pleC] group (HG718_08635 [pleC], HG718_08705 [pleC], HG718_08820 [pleC], HG718_13375 [pleC]).
HG718_05415 [divK] indirectly inhibits HG718_04095 [cckA].
HG718_04095 [cckA] activates HG718_02245 [chpT] by phosphorylation.
HG718_02245 [chpT] inhibits HG718_01620 [cpdR] by phosphorylation.
HG718_02245 [chpT] activates HG718_02275 [ctrA] by phosphorylation.
HG718_08635 [pleC] group activates HG718_05420 [pleD] by phosphorylation.
HG718_05420 [pleD] is linked to 3',5'-Cyclic diGMP (relation type not given).
HG718_12875 [regB] activates HG718_12870 [regA] by phosphorylation.
HG718_12870 [regA] induces expression of HG718_03720 [CYC]/HG718_13840 [CYC], petA, HG718_02670 [CYTB], HG718_02675 [CYC1], ccoN, ccoO, HG718_01485 [ccoQ], ccoP, HG718_10855 [cydA] and cydB.

Genes
HG718_11590: hypothetical protein [K07636; EC 2.7.13.3]
phoB (HG718_11560): phosphate regulon transcriptional regulatory protein PhoB [K07657]
HG718_11585: PstS family phosphate ABC transporter substrate-binding protein [K02040]
HG718_02780: HAMP domain-containing protein [K07638; EC 2.7.13.3]
HG718_02785: response regulator transcription factor [K07659]
HG718_03425: DegQ family serine endoprotease [K04771; EC 3.4.21.107]
HG718_03945: flagellin [K02406]
HG718_03950: hypothetical protein [K02406]
HG718_02315: flagellar motor protein MotA [K02556]
motA (HG718_05760): flagellar motor stator protein MotA [K02556]
HG718_06010: heme A synthase [K02259; EC 1.17.99.9]
dnaA (HG718_12955): chromosomal replication initiator protein DnaA [K02313]
HG718_11930: HAMP domain-containing protein [K14980; EC 2.7.13.3]
HG718_11925: response regulator transcription factor [K14981]
HG718_04700: CoA ester lyase [K01644; EC 4.1.3.34]
HG718_14775: CoA ester lyase [K01644; EC 4.1.3.34]
HG718_01035: Flp family type IVb pilin [K02651]
HG718_12445: Flp family type IVb pilin [K02651]
cpaB (HG718_12455): Flp pilus assembly protein CpaB [K02279]
HG718_12460: type II and III secretion system protein family protein [K02280]
HG718_12470: CtpF protein [K02282]
HG718_12475: CpaF family protein [K02283; EC 7.4.2.8]
HG718_12480: type II secretion system F family protein [K12510]
HG718_12485: type II secretion system F family protein [K12511]
HG718_13260: [protein-PII] uridylyltransferase [K00990; EC 2.7.7.59]
HG718_07870: P-II family nitrogen regulator [K04751]
HG718_07275: PAS domain-containing protein [K07708; EC 2.7.13.3]
ntrC (HG718_07270): nitrogen regulation protein NR(I) [K07712]
glnA (HG718_07875): type I glutamate--ammonia ligase [K01915; EC 6.3.1.2]
HG718_07265: PAS domain-containing sensor histidine kinase [K13598; EC 2.7.13.3]
HG718_07260: sigma-54-dependent Fis family transcriptional regulator [K13599]
HG718_06965: acetyl-CoA acetyltransferase [K00626; EC 2.3.1.9]
HG718_07850: acetyl-CoA acetyltransferase [K00626; EC 2.3.1.9]
HG718_08485: acetyl-CoA C-acetyltransferase [K00626; EC 2.3.1.9]
HG718_11115: acetyl-CoA C-acyltransferase [K00626; EC 2.3.1.9]
HG718_11260: acetyl-CoA C-acetyltransferase [K00626; EC 2.3.1.9]
HG718_15295: acetyl-CoA C-acyltransferase [K00626; EC 2.3.1.9]
rpoN (HG718_12250): RNA polymerase factor sigma-54 [K03092]
HG718_02270: protein-glutamate O-methyltransferase [K00575; EC 2.1.1.80]
HG718_03275: methyl-accepting chemotaxis protein [K03406]
HG718_04650: methyl-accepting chemotaxis protein [K03406]
HG718_04655: methyl-accepting chemotaxis protein [K03406]
HG718_06885: HAMP domain-containing protein [K03406]
HG718_08455: methyl-accepting chemotaxis protein [K03406]
HG718_10510: chemotaxis protein [K03406]
HG718_10900: HAMP domain-containing protein [K03406]
HG718_12795: histidine kinase [K03406]
HG718_14540: methyl-accepting chemotaxis protein [K03406]
HG718_02255: chemotaxis protein CheW [K03408]
HG718_02250: hybrid sensor histidine kinase/response regulator [K03407; EC 2.7.13.3]
HG718_02260: response regulator [K03413]
HG718_04790: response regulator [K03413]
HG718_08120: response regulator [K03413]
HG718_10475: response regulator [K03413]
HG718_02265: chemotaxis response regulator protein-glutamate methylesterase [K03412; EC 3.1.1.61, 3.5.1.44]
HG718_08635: HAMP domain-containing histidine kinase [K07716; EC 2.7.13.3]
HG718_08705: sensor histidine kinase [K07716; EC 2.7.13.3]
HG718_08820: PAS domain S-box protein [K07716; EC 2.7.13.3]
HG718_13375: HAMP domain-containing histidine kinase [K07716; EC 2.7.13.3]
HG718_05420: PleD family two-component system response regulator [K02488; EC 2.7.7.65]
HG718_09145: PAS domain S-box protein [K11357; EC 2.7.13.3]
HG718_05415: response regulator [K11443]
HG718_04095: response regulator [K13587; EC 2.7.13.3]
HG718_02245: histidine phosphotransferase [K13588]
HG718_02275: response regulator transcription factor [K13584]
HG718_01620: response regulator [K13589]
HG718_02310: sigma-54-dependent Fis family transcriptional regulator [K10943]
HG718_12440: Crp/Fnr family transcriptional regulator [K10914]
HG718_14285: Crp/Fnr family transcriptional regulator [K10914]
HG718_12875: ActS/PrrB/RegB family redox-sensitive histidine kinase [K15011; EC 2.7.13.3]
HG718_12870: ActR/PrrA/RegA family redox response regulator transcription factor [K15012]
petA (HG718_02665): ubiquinol-cytochrome c reductase iron-sulfur subunit [K00411; EC 7.1.1.8]
HG718_02670: cytochrome b [K00412]
HG718_02675: cytochrome c1 [K00413]
HG718_03720: cytochrome c family protein [K08738]
HG718_13840: c-type cytochrome [K08738]
ccoN (HG718_01475): cytochrome-c oxidase, cbb3-type subunit I [K00404; EC 7.1.1.9]
ccoO (HG718_01480): cytochrome-c oxidase, cbb3-type subunit II [K00405]
HG718_01485: cbb3-type cytochrome c oxidase subunit 3 [K00407]
ccoP (HG718_01490): cytochrome-c oxidase, cbb3-type subunit III [K00406]
HG718_10855: cytochrome ubiquinol oxidase subunit I [K00425; EC 7.1.1.7]
cydB (HG718_10850): cytochrome d ubiquinol oxidase subunit II [K00426; EC 7.1.1.7]
HG718_06395: TolC family outer membrane protein [K12340]
HG718_05960: polysaccharide export protein [K01991]
HG718_05965: GumC family protein [K16692; EC 2.7.10.3]
neuC (HG718_03785): UDP-N-acetylglucosamine 2-epimerase (hydrolyzing) [K01791; EC 5.1.3.14]
HG718_12780: hypothetical protein [K13061; EC 2.3.1.184]
HG718_07765: hybrid sensor histidine kinase/response regulator [K20975; EC 2.7.13.3]
